# Salmonella enterica subsp. enterica serovar Enteritidis str. SA20121703

Carbohydrate-active enzymes of this genome, by CAZy family (locus or protein name [GenBank protein]).
Taxonomy ID: 1412483
Lineage: cellular organisms; Bacteria; Pseudomonadati; Pseudomonadota; Gammaproteobacteria; Enterobacterales; Enterobacteriaceae; Salmonella; Salmonella enterica; Salmonella enterica subsp. enterica; Salmonella enterica subsp. enterica serovar Enteritidis
Glycoside Hydrolases (GH) in 46 proteins; GlycosylTransferases (GT) in 43 proteins; Carbohydrate Esterases (CE) in 3 proteins; Carbohydrate-Binding Modules (CBM) in 12 proteins

GH1
  AU61_16490 [AHS90830.1]
  AU61_20615 [AHS91532.1]
GH3
  AU61_10625 [AHS89830.1]
  AU61_12195 [AHS90101.1]
GH4
  AU61_23475 [AHS91993.1]
  AU61_09965 [AHS89717.1]
GH8
  AU61_19680 [AHS91374.1]
GH13
  AU61_06050 [AHS89042.1]
  AU61_08650 [AHS89482.1]
  AU61_19975 (MalS) [AHS91424.1]
  AU61_24210 [AHS92122.1]
GH18+CBM5
  AU61_00095 [AHS88036.1]
GH19
  AU61_06700 (fragment) [AHS89152.1]
GH19+CBM73
  AU61_01360 [AHS88257.1]
GH23
  AU61_14470 [AHS90477.1]
  AU61_25005 [AHS92241.1]
  AU61_07150 (EmtA) [AHS89225.1]
  AU61_15495 [AHS90653.1]
  AU61_16865 (MltC) [AHS90892.1]
GH23+CBM50+CBM50
  AU61_01495 (MltD) [AHS88279.1]
GH24
  AU61_19605 (fragment) [AHS91362.1]
  AU61_06610 [AHS89139.1]
GH31
  AU61_21950 [AHS91745.1]
  AU61_20445 [AHS91510.1]
  AU61_00230 [AHS88059.1]
GH33
  AU61_10375 [AHS89790.1]
GH37
  AU61_07165 (TreA) [AHS89228.1]
  AU61_19595 (TreF) [AHS91360.1]
GH43
  AU61_00875 [AHS88169.1]
GH73
  AU61_19965 [AHS91423.1]
  AU61_10780 (FlgJ) [AHS89858.1]
GH77
  AU61_19120 (MalQ) [AHS91273.1]
GH102
  AU61_16130 (MltA) [AHS90768.1]
GH103
  AU61_15240 [AHS90605.1]
GH105
  AU61_06335 [AHS89089.1]
GH108
  AU61_08105 [AHS89383.1]
  AU61_00085 [AHS88034.1]
GH127
  AU61_20055 [AHS91439.1]
GH186
  AU61_10960 (MdoG) [AHS89890.1]
  AU61_08295 (MdoD) [AHS89417.1]
GHnc
  AU61_20735 [AHS91551.1]
GT1
  AU61_14900 [AHS90551.1]
GT2
  AU61_20225 [AHS91469.1]
  AU61_11770 [AHS90023.1]
  AU61_11920 [AHS90052.1]
  AU61_19690 (BcsA) [AHS91376.1]
  AU61_10955 [AHS89889.1]
  AU61_03000 [AHS88543.1]
  AU61_12865 [AHS90214.1]
  AU61_11900 [AHS90048.1]
  AU61_11760 [AHS90021.1]
  AU61_13430 (short fragment) [AHS90310.1]
GT4
  AU61_20285 [AHS91481.1]
  AU61_20300 [AHS91484.1]
  AU61_20260 [AHS91476.1]
  AU61_11875 [AHS90043.1]
  AU61_11845 [AHS90037.1]
  AU61_11765 [AHS90022.1]
GT5
  AU61_19225 (GlgA) [AHS91294.1]
GT8
  AU61_20280 [AHS91480.1]
  AU61_20275 [AHS91479.1]
GT9
  AU61_20250 [AHS91474.1]
  AU61_20245 [AHS91473.1]
  AU61_20305 [AHS91485.1]
GT19
  AU61_01340 (LpxB) [AHS88253.1]
GT20
  AU61_06240 [AHS89073.1]
GT26
  AU61_21430 [AHS91668.1]
GT28
  AU61_00755 (MurG) [AHS88147.1]
GT30
  AU61_20310 [AHS91486.1]
GT35
  AU61_19125 [AHS91274.1]
  AU61_19220 [AHS91293.1]
GT51
  AU61_14255 [AHS90441.1]
  AU61_19005 (MrcA) [AHS91253.1]
  AU61_18055 (MtgA) [AHS91094.1]
  AU61_01125 (MrcB) [AHS88212.1]
GT56
  AU61_21420 [AHS91666.1]
GT73
  AU61_20265 [AHS91477.1]
GT83
  AU61_12880 (ArnT) [AHS90217.1]
GT119
  AU61_00750 [AHS88146.1]
  AU61_03410 [AHS88616.1]
GT120
  AU61_21425 [AHS91667.1]
GT121
  AU61_20255 [AHS91475.1]
GTnc
  AU61_11910 [AHS90050.1]
  AU61_22750 [AHS91875.1]
CE8
  AU61_04185 [AHS88736.1]
CE9
  AU61_03655 (NagA) [AHS88652.1]
CE11
  AU61_00785 (LpxC) [AHS88153.1]
CBM34+GH13
  AU61_02165 [AHS88394.1]
CBM48+GH13
  AU61_19240 [AHS91297.1]
  AU61_08655 [AHS89483.1]
  AU61_19235 [AHS91296.1]
  AU61_08645 [AHS89481.1]
CBM50
  AU61_06445 [AHS89110.1]
  AU61_15740 (NlpD) [AHS90699.1]
  AU61_16415 [AHS90816.1]
  AU61_15020 [AHS90572.1]